Organism: Portunus trituberculatus. Proteins placed by automatic annotation (unreviewed entries).

Sub-pathway: acetoacetate and fumarate from L-phenylalanine
Step 5 of 6: maleylacetoacetate isomerase (EC 5.2.1.2). Genes: GstZ2 (E2C01_014838, A0A5B7DL54)
  4-maleylacetoacetate = 4-fumarylacetoacetate [RHEA:14817]
Step 6 of 6: fumarylacetoacetase (EC 3.7.1.2). Genes: FAH (E2C01_047266, A0A5B7G745)
  4-fumarylacetoacetate + H2O = acetoacetate + fumarate + H(+) [RHEA:10244]

Pathway: L-phenylalanine degradation (amino-acid degradation) in Portunus trituberculatus.
